AGORA2 Klebsiella michiganensis M1: Purine catabolism
Organism: Klebsiella michiganensis M1
13 reactions and 15 genes.
Reactions are grouped by the subsystem they have in other AGORA2 strains.

1. 5aizc decarboxylase, EC 4.1.1.21
   5-amino-1-(5-phospho-D-ribosyl)imidazole-4-carboxylate + H+ → 5-amino-1-(5-phospho-D-ribosyl)imidazole + CO2  (cytoplasm)
   Genes: (Klebsiella_michiganensis_M1__.RAST.CDS.2424 and Klebsiella_michiganensis_M1__.RAST.CDS.2425) or Klebsiella_michiganensis_M1__.RAST.CDS.2424 or Klebsiella_michiganensis_M1__.RAST.CDS.2425

2. Adenosine Deaminase, EC 3.5.4.4
   Adenosine + H2O + H+ → Inosine + Ammonium  (cytoplasm)
   Genes: Klebsiella_michiganensis_M1__.RAST.CDS.4148

3. Purine-Nucleoside Phosphorylase (Inosine), EC 2.4.2.1, 2.4.2.15
   Inosine + phosphate ⇌ Hypoxanthine + alpha-D-Ribose 1-phosphate  (cytoplasm)
   Genes: Klebsiella_michiganensis_M1__.RAST.CDS.3295 or Klebsiella_michiganensis_M1__.RAST.CDS.1832 or Klebsiella_michiganensis_M1__.RAST.CDS.5118

4. Purine-Nucleoside Phosphorylase (Deoxyinosine), EC 2.4.2.1, 2.4.2.4
   Deoxyinosine + phosphate ⇌ 2-Deoxy-D-ribose 1-phosphate + Hypoxanthine  (cytoplasm)
   Genes: Klebsiella_michiganensis_M1__.RAST.CDS.1832 or Klebsiella_michiganensis_M1__.RAST.CDS.3295 or Klebsiella_michiganensis_M1__.RAST.CDS.5118

5. Purine-Nucleoside Phosphorylase (Deoxyadenosine), EC 2.4.2.1
   2-deoxyadenosine + phosphate ⇌ 2-Deoxy-D-ribose 1-phosphate + Adenine  (cytoplasm)
   Genes: Klebsiella_michiganensis_M1__.RAST.CDS.1832 or Klebsiella_michiganensis_M1__.RAST.CDS.3295 or Klebsiella_michiganensis_M1__.RAST.CDS.5118

6. Purine-Nucleoside Phosphorylase (Deoxyguanosine), EC 2.4.2.1, 2.4.2.4
   Deoxyguanosine + phosphate ⇌ 2-Deoxy-D-ribose 1-phosphate + Guanine  (cytoplasm)
   Genes: Klebsiella_michiganensis_M1__.RAST.CDS.1832 or Klebsiella_michiganensis_M1__.RAST.CDS.3295 or Klebsiella_michiganensis_M1__.RAST.CDS.5118

7. Guanine Deaminase, EC 3.5.4.3
   Guanine + H2O + H+ → Ammonium + Xanthine  (cytoplasm)
   Genes: Klebsiella_michiganensis_M1__.RAST.CDS.3101

8. Xanthine phosphoribosyltransferase, reversible, EC 2.4.2.22, 2.4.2.8
   Diphosphate + Xanthosine 5-phosphate ⇌ 5-Phospho-alpha-D-ribose 1-diphosphate + Xanthine  (cytoplasm)
   Genes: Klebsiella_michiganensis_M1__.RAST.CDS.2003 or Klebsiella_michiganensis_M1__.RAST.CDS.2128

9. Xanthine:NAD+ Oxidoreductase, EC 1.17.1.4
   H2O + NAD+ + Xanthine → H+ + NADH + Urate  (cytoplasm)
   Genes: unknown gene and Klebsiella_michiganensis_M1__.RAST.CDS.4439 and Klebsiella_michiganensis_M1__.RAST.CDS.4440

10. urate[c]:oxygen oxidoreductase, EC 1.7.3.3
   H2O + O2 + Urate → 5-Hydroxyisourate + Hydrogen peroxide  (cytoplasm)
   Genes: Klebsiella_michiganensis_M1__.RAST.CDS.3099

11. Purine-Nucleoside Phosphorylase (Guanosine), EC 2.4.2.1, 2.4.2.15
   Guanosine + phosphate ⇌ Guanine + alpha-D-Ribose 1-phosphate  (cytoplasm)
   Genes: Klebsiella_michiganensis_M1__.RAST.CDS.3295 or Klebsiella_michiganensis_M1__.RAST.CDS.1832 or Klebsiella_michiganensis_M1__.RAST.CDS.5118

12. adenosine hydrolase, EC 3.2.2.8
   Adenosine + H2O → Adenine + D-ribose  (cytoplasm)
   Genes: Klebsiella_michiganensis_M1__.RAST.CDS.3705 or Klebsiella_michiganensis_M1__.RAST.CDS.1878

13. 5-Nucleotidase (IMP), EC 3.1.3.5, 3.1.3.99
   H2O + IMP → Inosine + phosphate  (cytoplasm)
   Genes: Klebsiella_michiganensis_M1__.RAST.CDS.2400

Genes: Klebsiella_michiganensis_M1__.RAST.CDS.2424, Klebsiella_michiganensis_M1__.RAST.CDS.2425, Klebsiella_michiganensis_M1__.RAST.CDS.4148, Klebsiella_michiganensis_M1__.RAST.CDS.3705, Klebsiella_michiganensis_M1__.RAST.CDS.1878, Klebsiella_michiganensis_M1__.RAST.CDS.3101, Klebsiella_michiganensis_M1__.RAST.CDS.2400, Klebsiella_michiganensis_M1__.RAST.CDS.1832, Klebsiella_michiganensis_M1__.RAST.CDS.3295, Klebsiella_michiganensis_M1__.RAST.CDS.5118, Klebsiella_michiganensis_M1__.RAST.CDS.3099, Klebsiella_michiganensis_M1__.RAST.CDS.2003, Klebsiella_michiganensis_M1__.RAST.CDS.2128, Klebsiella_michiganensis_M1__.RAST.CDS.4439, Klebsiella_michiganensis_M1__.RAST.CDS.4440